MapMan bin: Amino acid metabolism > biosynthesis > shikimate family > tryptophan > anthranilate synthase heterodimer > subunit alpha
Species: Oryza sativa ssp. japonica
Database: MapMan bin assignment (PLAZA 5.0)
Identifier: 4.1.5.3.1.1
Parent bin: Amino acid metabolism > biosynthesis > shikimate family > tryptophan > anthranilate synthase heterodimer

Genes assigned to this bin (2):
- LOC4334640 (anthranilate synthase alpha subunit 1, chloroplastic-like)
- ASA2 (anthranilate synthase alpha subunit 2, chloroplastic-like)
